Histidine metabolism - Halomonas qaidamensis
KEGG pathway hqd00340
Organism: Halomonas qaidamensis (Prokaryotes > Bacteria > other Gammaproteobacteria > Halomonas)
Derived from the reference map by orthology, which does not show that the pathway is active here.
Class: Metabolism > Amino acid metabolism

## Histidine biosynthesis, PRPP => histidine (module M00026, complete in this genome)
(1) 5-Phospho-alpha-D-ribose 1-diphosphate <=> 1-(5-Phospho-D-ribosyl)-ATP. 1-(5-Phospho-D-ribosyl)-ATP + Diphosphate <=> ATP + 5-Phospho-alpha-D-ribose 1-diphosphate (R01071, EC 2.4.2.17). Catalysed by ATP phosphoribosyltransferase: hisG (K1Y77_10170); ATP phosphoribosyltransferase regulatory subunit: K1Y77_10385.
(2) 1-(5-Phospho-D-ribosyl)-ATP => Phosphoribosyl-AMP. 1-(5-Phospho-D-ribosyl)-ATP + H2O <=> Phosphoribosyl-AMP + Diphosphate (R04035, EC 3.6.1.31). Catalysed by phosphoribosyl-ATP pyrophosphohydrolase: K1Y77_02810.
(3) Phosphoribosyl-AMP => 5-(5-Phospho-D-ribosylaminoformimino)-1-(5-phosphoribosyl)-imidazole-4-carboxamide. Phosphoribosyl-AMP + H2O <=> 5-(5-Phospho-D-ribosylaminoformimino)-1-(5-phosphoribosyl)-imidazole-4-carboxamide (R04037, EC 3.5.4.19). Catalysed by phosphoribosyl-AMP cyclohydrolase: hisI (K1Y77_08420).
(4) 5-(5-Phospho-D-ribosylaminoformimino)-1-(5-phosphoribosyl)-imidazole-4-carboxamide <=> N-(5'-Phospho-D-1'-ribulosylformimino)-5-amino-1-(5''-phospho-D-ribosyl)-4-imidazolecarboxamide (R04640, EC 5.3.1.16). Catalysed by phosphoribosylformimino-5-aminoimidazole carboxamide ribotide isomerase: hisA (K1Y77_02480).
(5) N-(5'-Phospho-D-1'-ribulosylformimino)-5-amino-1-(5''-phospho-D-ribosyl)-4-imidazolecarboxamide => D-erythro-1-(Imidazol-4-yl)glycerol 3-phosphate. N-(5'-Phospho-D-1'-ribulosylformimino)-5-amino-1-(5''-phospho-D-ribosyl)-4-imidazolecarboxamide + L-Glutamine <=> D-erythro-1-(Imidazol-4-yl)glycerol 3-phosphate + 1-(5'-Phosphoribosyl)-5-amino-4-imidazolecarboxamide + L-Glutamate (R04558, EC 4.3.2.10). Catalysed by imidazole glycerol-phosphate synthase subunit HisF: hisF (K1Y77_02475); imidazole glycerol-phosphate synthase subunit HisH: hisH (K1Y77_02485).
(6) D-erythro-1-(Imidazol-4-yl)glycerol 3-phosphate => 3-(Imidazol-4-yl)-2-oxopropyl phosphate. D-erythro-1-(Imidazol-4-yl)glycerol 3-phosphate <=> 3-(Imidazol-4-yl)-2-oxopropyl phosphate + H2O (R03457, EC 4.2.1.19). Catalysed by imidazoleglycerol-phosphate dehydratase: hisB (K1Y77_02490).
(7) 3-(Imidazol-4-yl)-2-oxopropyl phosphate <=> L-Histidinol phosphate. L-Histidinol phosphate + 2-Oxoglutarate <=> 3-(Imidazol-4-yl)-2-oxopropyl phosphate + L-Glutamate (R03243, EC 2.6.1.9). Catalysed by histidinol-phosphate aminotransferase: hisC (K1Y77_02435), K1Y77_03280.
(8) L-Histidinol phosphate => L-Histidinol. L-Histidinol phosphate + H2O <=> L-Histidinol + Orthophosphate (R03013, EC 3.1.3.15). Catalysed by histidinol-phosphatase: K1Y77_11370, K1Y77_14250.
(9) L-Histidinol => L-Histidinal. L-Histidinol + NAD+ <=> L-Histidinal + NADH + H+ (R03012, EC 1.1.1.23). Catalysed by histidinol dehydrogenase: hisD (K1Y77_10165).
(10) L-Histidinal => L-Histidine. L-Histidinal + H2O + NAD+ <=> L-Histidine + NADH + H+ (R01163, EC 1.1.1.23). Catalysed by histidinol dehydrogenase: hisD.

## Further reactions
L-Glutamate + L-Cysteine => gamma-L-Glutamyl-L-cysteine. ATP + L-Glutamate + L-Cysteine <=> ADP + Orthophosphate + gamma-L-Glutamyl-L-cysteine (R00894, EC 6.3.2.2). Catalysed by glutamate---cysteine ligase: gshA (K1Y77_11400).

## Modules complete in this genome
Histidine biosynthesis, PRPP => histidine (M00026)
